A KEGG organism pathway
Organism: Streptomyces tuirus (Prokaryotes > Bacteria > Actinomycetota > Streptomyces)
The steps and any description are KEGG's general ones. This genome's genes are matched to them by orthology.

Reaction sequence 1
(1) Propanoyl-CoA => (S)-Methylmalonyl-CoA. ATP + Propanoyl-CoA + HCO3- <=> ADP + Orthophosphate + (S)-Methylmalonyl-CoA (R01859, EC 6.4.1.3). Catalysed by acetyl-CoA/propionyl-CoA/long-chain acyl-CoA carboxylase, biotin carboxylase, biotin carboxyl carrier protein: GCM10017668_44660; propionyl-CoA/long-chain acyl-CoA carboxylase carboxyl transferase subunit: GCM10017668_44710; acyl-CoA carboxylase epsilon subunit: GCM10017668_44700.
(2) (S)-Methylmalonyl-CoA => (R)-Methylmalonyl-CoA. (R)-Methylmalonyl-CoA <=> (S)-Methylmalonyl-CoA (R02765, EC 5.1.99.1). Catalysed by methylmalonyl-CoA/ethylmalonyl-CoA epimerase: GCM10017668_49100.
(3) (R)-Methylmalonyl-CoA <=> Succinyl-CoA (R00833, EC 5.4.99.2). Catalysed by methylmalonyl-CoA mutase: GCM10017668_56900, GCM10017668_56910; methylmalonyl-CoA mutase, N-terminal domain: GCM10017668_44190.

Reaction sequence 2 (genes listed for only part of it)
(1) Acetyl-CoA + Oxaloacetate <=> Citrate. Citrate + CoA <=> Acetyl-CoA + H2O + Oxaloacetate (R00351, EC 2.3.3.1). Catalysed by citrate synthase: GCM10017668_24500, GCM10017668_30500, GCM10017668_53410, GCM10017668_53420.
(2) Citrate <=> cis-Aconitate. Citrate <=> cis-Aconitate + H2O (R01325, EC 4.2.1.3). Catalysed by aconitate hydratase A / 2-methylisocitrate dehydratase: GCM10017668_54960.
(3) cis-Aconitate <=> Isocitrate. Isocitrate <=> cis-Aconitate + H2O (R01900, EC 4.2.1.3). Catalysed by aconitate hydratase A / 2-methylisocitrate dehydratase: GCM10017668_54960.
(4) Isocitrate => Glyoxylate. Reaction R00479. No gene is listed for this step.
(5) Acetyl-CoA + Glyoxylate <=> (S)-Malate. (S)-Malate + CoA <=> Acetyl-CoA + H2O + Glyoxylate (R00472, EC 2.3.3.9). Catalysed by malate synthase: aceB (GCM10017668_57590).
(6) (S)-Malate <=> Oxaloacetate. (S)-Malate + NAD+ <=> Oxaloacetate + NADH + H+ (R00342, EC 1.1.1.37). Catalysed by malate dehydrogenase: mdh (GCM10017668_43720).

Further reactions
- Acetyl-CoA => Acetoacetyl-CoA. 2 Acetyl-CoA <=> CoA + Acetoacetyl-CoA (R00238, EC 2.3.1.9). Catalysed by acetyl-CoA C-acetyltransferase: GCM10017668_27920, GCM10017668_49110, GCM10017668_60870, atoB (GCM10017668_65600).
- (2S)-Ethylmalonyl-CoA <=> (2R)-Ethylmalonyl-CoA (R09979, EC 5.1.99.1). Catalysed by methylmalonyl-CoA/ethylmalonyl-CoA epimerase: GCM10017668_49100.
- (2R)-Ethylmalonyl-CoA <=> (2S)-Methylsuccinyl-CoA (R09292, EC 5.4.99.63). Catalysed by ethylmalonyl-CoA mutase: GCM10017668_58320.
- 2-Phosphoglycolate => Glycolate. 2-Phosphoglycolate + H2O <=> Glycolate + Orthophosphate (R01334, EC 3.1.3.18). Catalysed by phosphoglycolate phosphatase: GCM10017668_30920.
- Glycolate + Oxygen <=> Glyoxylate + Hydrogen peroxide (R00475, EC 1.1.3.15). Catalysed by glycolate dehydrogenase FAD-linked subunit: GCM10017668_26150.
- Hydrogen peroxide => Oxygen. 2 Hydrogen peroxide <=> Oxygen + 2 H2O (R00009, EC 1.11.1.6). Catalysed by catalase: katA (GCM10017668_47320), katA (GCM10017668_67120), GCM10017668_68540.
- Glyoxylate + L-Glutamate => 2-Oxoglutarate + Glycine. Glycine + 2-Oxoglutarate <=> Glyoxylate + L-Glutamate (R00372, EC 2.6.1.-). Catalysed by 2-aminoadipate transaminase: GCM10017668_39920.
- Glyoxylate => Glycine. L-Alanine + Glyoxylate <=> Pyruvate + Glycine (R00369, EC 2.6.1.-). Catalysed by 2-aminoadipate transaminase: GCM10017668_39920.
- Glycine => L-Serine. 5,10-Methylenetetrahydrofolate + Glycine + H2O <=> Tetrahydrofolate + L-Serine (R00945, EC 2.1.2.1). Catalysed by glycine hydroxymethyltransferase: glyA (GCM10017668_43850), glyA (GCM10017668_48800), glyA (GCM10017668_49740), glyA (GCM10017668_68800).
- Glycine => Ammonia. Glycine + Tetrahydrofolate + NAD+ <=> 5,10-Methylenetetrahydrofolate + Ammonia + CO2 + NADH + H+ (R01221, EC 1.4.1.27). Catalysed by glycine cleavage system P protein (glycine dehydrogenase): gcvP (GCM10017668_09500); dihydrolipoyl dehydrogenase: GCM10017668_18330; glycine cleavage system T protein (aminomethyltransferase): gcvT (GCM10017668_49760); glycine cleavage system H protein: gcvH (GCM10017668_49750).
- Glyoxylate => 2-Hydroxy-3-oxopropanoate. 2 Glyoxylate <=> 2-Hydroxy-3-oxopropanoate + CO2 (R00013, EC 4.1.1.47). Catalysed by tartronate-semialdehyde synthase: GCM10017668_57140.
- Formate <=> CO2. Formate + NAD+ <=> H+ + CO2 + NADH (R00519, EC 1.17.1.9). Catalysed by formate dehydrogenase subunit gamma: fdoI (GCM10017668_12600).
- Formyl-CoA => Oxalyl-CoA + Formate. Formyl-CoA + Oxalate <=> Formate + Oxalyl-CoA (R07290, EC 2.8.3.16). Catalysed by formyl-CoA transferase: frc (GCM10017668_59340).
- 2-Oxoglutarate + Glyoxylate => 2-Hydroxy-3-oxoadipate. 2-Hydroxy-3-oxoadipate + CO2 <=> 2-Oxoglutarate + Glyoxylate (R00474, EC 2.2.1.5). Catalysed by multifunctional 2-oxoglutarate metabolism enzyme: kgd (GCM10017668_48040).
- Glycolate => Glyoxylate. Glycolate + Acceptor <=> Glyoxylate + Reduced acceptor (R00476, EC 1.1.99.14). Catalysed by glycolate dehydrogenase FAD-linked subunit: GCM10017668_26150.
- L-Glutamate => L-Glutamine. ATP + L-Glutamate + Ammonia <=> ADP + Orthophosphate + L-Glutamine (R00253, EC 6.3.1.2). Catalysed by glutamine synthetase: GCM10017668_11870, glnA (GCM10017668_18510), GCM10017668_18620, GCM10017668_18880, GCM10017668_61490.
- Hydroxypyruvate <=> 2-Hydroxy-3-oxopropanoate (R01394, EC 5.3.1.22). Catalysed by hydroxypyruvate isomerase: GCM10017668_57190.
- D-Glycerate <=> 2-Hydroxy-3-oxopropanoate. D-Glycerate + NAD+ <=> 2-Hydroxy-3-oxopropanoate + NADH + H+ (R01745, EC 1.1.1.60). Catalysed by 2-hydroxy-3-oxopropionate reductase: GCM10017668_57180.
- D-Glycerate <=> 2-Hydroxy-3-oxopropanoate. D-Glycerate + NADP+ <=> 2-Hydroxy-3-oxopropanoate + NADPH + H+ (R01747, EC 1.1.1.60). Catalysed by 2-hydroxy-3-oxopropionate reductase: GCM10017668_57180.
- D-Glycerate => 2-Phospho-D-glycerate. D-Glycerate + ATP <=> 2-Phospho-D-glycerate + ADP (R08572, EC 2.7.1.165). Catalysed by glycerate 2-kinase: GCM10017668_17970, GCM10017668_58260.
- Acetate => Acetyl-CoA. ATP + Acetate + CoA <=> AMP + Diphosphate + Acetyl-CoA (R00235, EC 6.2.1.1). Catalysed by acetyl-CoA synthetase: acsA (GCM10017668_38500), acs (GCM10017668_53870), GCM10017668_57100.
- 4-Hydroxy-2-oxoglutarate <=> Pyruvate + Glyoxylate (R00470, EC 4.1.3.42). Catalysed by 2-dehydro-3-deoxyphosphogluconate aldolase / (4S)-4-hydroxy-2-oxoglutarate aldolase: GCM10017668_19410.
- N-Formylderivatives => Formate. 10-Formyltetrahydrofolate + H2O <=> Formate + Tetrahydrofolate (R00944, EC 3.5.1.10). Catalysed by formyltetrahydrofolate deformylase: purU (GCM10017668_30370), purU (GCM10017668_68850).

The pathway described above: Glyoxylate and dicarboxylate metabolism - Streptomyces tuirus
KEGG pathway stui00630
Class: Metabolism > Carbohydrate metabolism

Modules complete in this genome
- Propanoyl-CoA metabolism, propanoyl-CoA => succinyl-CoA (M00741)
- Glycine cleavage system (M00621)
